A KEGG organism pathway
Organism: Candidatus Pelagibacter sp. IMCC9063 (Prokaryotes > Bacteria > Alphaproteobacteria > Pelagibacter)
The steps and any description are KEGG's general ones. This genome's genes are matched to them by orthology.

[Reactions]
  L-Leucine <=> 4-Methyl-2-oxopentanoate. L-Leucine + 2-Oxoglutarate <=> 4-Methyl-2-oxopentanoate + L-Glutamate (R01090, EC 2.6.1.42). Catalysed by branched-chain amino acid aminotransferase: SAR11G3_00727.
  Enzyme N6-(dihydrolipoyl)lysine => Enzyme N6-(lipoyl)lysine. Enzyme N6-(dihydrolipoyl)lysine + NAD+ <=> Enzyme N6-(lipoyl)lysine + NADH + H+ (R07618, EC 1.8.1.4). Catalysed by dihydrolipoyl dehydrogenase: SAR11G3_00482.
  Acetyl-CoA <=> Acetoacetyl-CoA. 2 Acetyl-CoA <=> CoA + Acetoacetyl-CoA (R00238, EC 2.3.1.9). Catalysed by acetyl-CoA C-acetyltransferase: SAR11G3_00889.
  (S)-3-Hydroxyisobutyrate <=> (S)-Methylmalonate semialdehyde. (S)-3-Hydroxyisobutyrate + NAD+ <=> (S)-Methylmalonate semialdehyde + NADH + H+ (R05066, EC 1.1.1.31). Catalysed by 3-hydroxyisobutyrate dehydrogenase: SAR11G3_00875.
  Acetoacetate => Acetoacetyl-CoA. ATP + Acetoacetate + CoA <=> AMP + Diphosphate + Acetoacetyl-CoA (R01357, EC 6.2.1.16). Catalysed by acetoacetyl-CoA synthetase: SAR11G3_01104.
  L-Valine <=> 3-Methyl-2-oxobutanoic acid. L-Valine + 2-Oxoglutarate <=> 3-Methyl-2-oxobutanoic acid + L-Glutamate (R01214, EC 2.6.1.42). Catalysed by branched-chain amino acid aminotransferase: SAR11G3_00727.
  2-Methyl-3-oxopropanoate => Propanoyl-CoA. 2-Methyl-3-oxopropanoate + CoA + NAD+ <=> Propanoyl-CoA + CO2 + NADH + H+ (R00922, EC 1.2.1.27). Catalysed by malonate-semialdehyde dehydrogenase (acetylating) / methylmalonate-semialdehyde dehydrogenase: SAR11G3_00476.
  L-Isoleucine <=> (S)-3-Methyl-2-oxopentanoic acid. L-Isoleucine + 2-Oxoglutarate <=> (S)-3-Methyl-2-oxopentanoic acid + L-Glutamate (R02199, EC 2.6.1.42). Catalysed by branched-chain amino acid aminotransferase: SAR11G3_00727.
  L-3-Aminoisobutanoate <=> (S)-Methylmalonate semialdehyde. L-Alanine + (S)-Methylmalonate semialdehyde <=> Pyruvate + L-3-Aminoisobutanoate (R04187, EC 2.6.1.18). Catalysed by beta-alanine--pyruvate transaminase: SAR11G3_00289.

The pathway described above: Valine, leucine and isoleucine degradation - Candidatus Pelagibacter sp. IMCC9063
KEGG pathway pel00280
Class: Metabolism > Amino acid metabolism
